Pathway: DNA replication - Tenebrio molitor (yellow mealworm)
KEGG pathway tmol03030
Organism: Tenebrio molitor (yellow mealworm) (Eukaryotes > Animals > Insects > Coleoptera)
Genes are placed on KEGG's reference pathway by orthology. The organism may not use every step.
Only part of this genome's gene assignments is listed here.
Class: Genetic Information Processing > Replication and repair

## Genes
  Mcm5 (138122822): DNA replication licensing factor MCM5 [K02209; EC 5.6.2.3]
  Mcm7 (138130426): DNA replication licensing factor MCM7 [K02210; EC 5.6.2.3]
  dpa (138124549): DNA replication licensing factor MCM4 [K02212; EC 5.6.2.3]
  DNApol-alpha180 (138132269): DNA polymerase alpha subunit A [K02320; EC 2.7.7.7]
  DNApol-alpha73 (138138372): DNA polymerase alpha subunit B [K02321]
  DNApol-epsilon255 (138124963): DNA polymerase epsilon subunit 1 [K02324; EC 2.7.7.7]
  DNApol-epsilon58 (138122602): DNA polymerase epsilon subunit 2 [K02325; EC 2.7.7.7]
  Chrac-14 (138141562): DNA polymerase epsilon subunit 3 [K02326; EC 2.7.7.7]
  PolD1 (138134336): DNA polymerase delta subunit 1 [K02327; EC 2.7.7.7]
  PolD2 (138139371): DNA polymerase delta subunit 2 [K02328]
  Mcm2 (138136701): DNA replication licensing factor MCM2 [K02540; EC 5.6.2.3]
  Mcm3 (138137552): DNA replication licensing factor MCM3 [K02541; EC 5.6.2.3]
  Mcm6 (138136306): DNA replication licensing factor MCM6 [K02542; EC 5.6.2.3]
  DNApol-alpha50 (138125385): DNA primase small subunit [K02684; EC 2.7.7.102]
  mtSSB (138133960): single-strand DNA-binding protein [K03111]
  138140827: single-strand DNA-binding protein [K03111]
  rnh1 (138139693): ribonuclease HI [K03469; EC 3.1.26.4]
  138140774: ribonuclease HI [K03469; EC 3.1.26.4]
  138124977: DNA polymerase delta subunit 3 [K03504]
  Fen1 (138124332): flap endonuclease-1 [K04799; EC 3.1.-.-]
  PCNA (138123760): proliferating cell nuclear antigen [K04802]
  138126759: replication protein A 70 kDa DNA-binding subunit-like [K07466]
  RPA1 (138126761): (RefSeq) replication protein A 70 kDa DNA-binding subunit [K07466]
  Dna2 (138132538): DNA replication ATP-dependent helicase/nuclease Dna2 [K10742; EC 5.6.2.3, 3.1.-.-]
  138136358: ribonuclease H2 subunit A [K10743; EC 3.1.26.4]
  138131639: ribonuclease H2 subunit B [K10744]
  138122449: ribonuclease H2 subunit C [K10745]
  DNAlig1 (138122404): DNA ligase 1 [K10747; EC 6.5.1.1, 6.5.1.6, 6.5.1.7]
  Gnf1 (138131875): replication factor C subunit 1 [K10754]
  RfC4 (138134273): replication factor C subunit 2/4 [K10755]
  138138465: replication factor C subunit 2/4 [K10755]
  RfC38 (138137823): replication factor C subunit 3/5 [K10756]
  RfC3 (138137825): replication factor C subunit 3/5 [K10756]
